Pathway: Nicotinate and nicotinamide metabolism - Fervidobacterium gondwanense
KEGG pathway fgw00760
Organism: Fervidobacterium gondwanense (Prokaryotes > Bacteria > Thermotogota > Fervidobacterium)
The steps and any description are KEGG's general ones. This genome's genes are matched to them by orthology.
Only part of this genome's gene assignments is listed here.
Class: Metabolism > Metabolism of cofactors and vitamins

NAD biosynthesis, aspartate => quinolinate => NAD (module M00115, partly present)
1. L-Aspartate => Iminoaspartate. L-Aspartate + NAD+ <=> Iminoaspartate + NADH + H+ (R07410, EC 1.4.1.21). Catalysed by aspartate dehydrogenase: nadX (QO060_07070). Alternatively: L-Aspartate + NADP+ <=> Iminoaspartate + NADPH + H+ (R07407, EC 1.4.1.21). Catalysed by aspartate dehydrogenase: nadX.
2. Iminoaspartate => Quinolinate. Quinolinate + 2 H2O + Orthophosphate <=> Iminoaspartate + Glycerone phosphate (R04292, EC 2.5.1.72). Catalysed by quinolinate synthase: nadA (QO060_07065).
3. Quinolinate => Nicotinate D-ribonucleotide. Nicotinate D-ribonucleotide + Diphosphate + CO2 <=> Quinolinate + 5-Phospho-alpha-D-ribose 1-diphosphate (R03348, EC 2.4.2.19). Catalysed by nicotinate-nucleotide pyrophosphorylase (carboxylating): nadC (QO060_07060).
4. Nicotinate D-ribonucleotide <=> Deamino-NAD+. Reaction R03005.
5. Deamino-NAD+ => NAD+. ATP + Deamino-NAD+ + Ammonia <=> AMP + Diphosphate + NAD+ (R00189, EC 6.3.1.5). Catalysed by NAD+ synthase: nadE (QO060_07365).

Further reactions
- Nicotinate D-ribonucleotide => Nicotinate D-ribonucleoside. Nicotinate D-ribonucleotide + H2O <=> Nicotinate D-ribonucleoside + Orthophosphate (R03346, EC 3.1.3.5). Catalysed by 5'/3'-nucleotidase: surE (QO060_05560).
- Deamino-NAD+ => Nicotinate D-ribonucleotide. Deamino-NAD+ + H2O <=> AMP + Nicotinate D-ribonucleotide (R03004, EC 3.6.1.9). Catalysed by nucleoside triphosphate diphosphatase: mazG (QO060_05465).
- NAD+ => Nicotinamide D-ribonucleotide. NAD+ + H2O <=> AMP + Nicotinamide D-ribonucleotide (R00103, EC 3.6.1.9). Catalysed by nucleoside triphosphate diphosphatase: mazG.
- Nicotinamide D-ribonucleotide => Nicotinamide-beta-riboside. Nicotinamide D-ribonucleotide + H2O <=> Nicotinamide-beta-riboside + Orthophosphate (R02323, EC 3.1.3.5). Catalysed by 5'/3'-nucleotidase: surE.
